# Lipid metabolism > fatty acid biosynthesis > plastidial fatty acid synthase (ptFAS) system > enoyl-ACP reductase (ER)

Organism: Trifolium pratense
Source: MapMan bin assignment (PLAZA 5.0)

Genes assigned to this bin (2):
- TPR.G26851
- TPR.G32344

Identifier: 5.1.4.5
Parent bin: Lipid metabolism > fatty acid biosynthesis > plastidial fatty acid synthase (ptFAS) system
